# RNA processing > RNA surveillance > mRNA deadenylation-dependent decay > mRNA deadenylation > CCR4-NOT complex > deadenylase component CCR4

Organism: Oryza brachyantha
Source: MapMan bin assignment (PLAZA 5.0)

Genes assigned to this bin (2):
- LOC102719658 (carbon catabolite repressor protein 4 homolog 1-like)
- LOC102720028 (carbon catabolite repressor protein 4 homolog 1-like)

Identifier: 16.4.2.1.2.1
Parent bin: RNA processing > RNA surveillance > mRNA deadenylation-dependent decay > mRNA deadenylation > CCR4-NOT complex
